Alpha-ribazole biosynthesis in Ruegeria arenilitoris

Class: Nucleoside biosynthesis. Proteins placed by automatic annotation (unreviewed entries).

Sub-pathway: alpha-ribazole from 5,6-dimethylbenzimidazole
Step 1 of 2: nicotinate-nucleotide--dimethylbenzimidazole phosphoribosyltransferase (EC 2.4.2.21). Genes: cobU (RUA8715_00180, A0A238JS69)
  5,6-dimethylbenzimidazole + nicotinate beta-D-ribonucleotide = alpha-ribazole 5'-phosphate + nicotinate + H(+) [RHEA:11196]
